Adenosylcobalamin biosynthesis in Tengunoibacter tsumagoiensis

Class: Cofactor biosynthesis. Proteins placed by automatic annotation (unreviewed entries).

Sub-pathway: adenosylcobalamin from cob(II)yrinate a,c-diamide
Step 5 of 7: adenosylcobinamide-phosphate guanylyltransferase (EC 2.7.7.62); adenosylcobinamide kinase (EC 2.7.1.156). Genes: KTT_18390 (A0A401ZYR4)
  adenosylcob(III)inamide phosphate + GTP + H(+) = adenosylcob(III)inamide-GDP + diphosphate [RHEA:22712]
  adenosylcob(III)inamide + ATP = adenosylcob(III)inamide phosphate + ADP + H(+) [RHEA:15769]
  adenosylcob(III)inamide + GTP = adenosylcob(III)inamide phosphate + GDP + H(+) [RHEA:15765]
Step 7 of 7: adenosylcobinamide-GDP ribazoletransferase (EC 2.7.8.26). Genes: cobS (KTT_18380, A0A401ZYP9)
  alpha-ribazole 5'-phosphate + adenosylcob(III)inamide-GDP = adenosylcob(III)alamin 5'-phosphate + GMP + H(+) [RHEA:23560]
  alpha-ribazole + adenosylcob(III)inamide-GDP = adenosylcob(III)alamin + GMP + H(+) [RHEA:16049]
